Gut microbiome atlas model msp_0794: Purine metabolism
Organism: Slackia isoflavoniconvertens (metagenomic species pangenome msp_0794)
70 reactions.
The model file names no subsystems; reactions are grouped by the subsystem or pathway that their identifiers have in BiGG, VMH, KEGG or MetaCyc, so a group may be only a fragment of its pathway.

- H2O + ATP => ADP + Phosphate + H+ in the cytosol. ATP phosphohydrolase (protein-secreting) (EC 3.6.1.3, 3.6.1.5, 3.6.1.8, 3.6.1.15, 3.6.3.1, 3.6.3.2, 3.6.3.3, 3.6.3.4, 3.6.3.5, 3.6.3.6, 3.6.3.7, 3.6.3.8, 3.6.3.9, 3.6.3.10, 3.6.3.11, 3.6.3.12, 3.6.3.14, 3.6.3.15, 3.6.3.16, 3.6.3.17, 3.6.3.18, 3.6.3.19, 3.6.3.20, 3.6.3.21, 3.6.3.22, 3.6.3.23, 3.6.3.24, 3.6.3.25, 3.6.3.26, 3.6.3.27, 3.6.3.28, 3.6.3.29, 3.6.3.30, 3.6.3.31, 3.6.3.32, 3.6.3.33, 3.6.3.34, 3.6.3.35, 3.6.3.36, 3.6.3.37, 3.6.3.38, 3.6.3.39, 3.6.3.40, 3.6.3.41, 3.6.3.42, 3.6.3.43, 3.6.3.44, 3.6.3.46, 3.6.3.47, 3.6.3.48, 3.6.3.49, 3.6.3.50, 3.6.3.51, 3.6.3.52, 3.6.3.53, 3.6.4.1, 3.6.4.2, 3.6.4.3, 3.6.4.4, 3.6.4.5, 3.6.4.6, 3.6.4.7, 3.6.4.8, 3.6.4.9, 3.6.4.10, 3.6.4.11, 3.6.1.-), no gene assigned.
- H2O + ATP => PPi + AMP in the cytosol. ATP pyrophosphohydrolase (EC 3.6.1.8), no gene assigned.
- ATP => PPi + cAMP in the cytosol. ATP pyrophosphate-lyase (cyclizing) (EC 4.6.1.1), no gene assigned.
- ATP + AMP <=> 2 ADP in the cytosol. ATP:AMP phosphotransferase (EC 2.7.4.3), no gene assigned.
- ATP + CO2 + NH3 <=> ADP + H+ + Carbamoylphosphate in the cytosol. ATP:carbamate phosphotransferase (EC 2.7.2.2), no gene assigned.
- H2O + AMP <=> ribose-5-phosphate + Adenine in the cytosol. AMP phosphoribohydrolase (EC 3.2.2.4), no gene assigned.
- PRPP + Adenine => PPi + AMP in the cytosol. AMP:pyrophosphate phosphoribosyltransferase (EC 2.4.2.7, 2.4.2.8), no gene assigned.
- H2O + H+ + Adenine => NH3 + HYXN in the cytosol. Adenine aminohydrolase (EC 3.5.4.2), no gene assigned.
- PRPP + HYXN => PPi + IMP in the cytosol. IMP:pyrophosphate phosphoribosyltransferase (EC 2.4.2.8), no gene assigned.
- H2O + IMP => Phosphate + H+ + Inosine in the cytosol. Inosine 5'-monophosphate phosphohydrolase (EC 3.1.3.5, 3.1.3.5), no gene assigned.
- H2O + Inosine <=> D-Ribose + HYXN in the cytosol. Inosine ribohydrolase (EC 3.2.2.1, 3.2.2.2, 3.2.2.8), no gene assigned.
- H2O + Adenosine <=> D-Ribose + Adenine in the cytosol. Adenosine ribohydrolase (EC 3.2.2.1, 3.2.2.7, 3.2.2.8), no gene assigned.
- H2O + Guanosine <=> D-Ribose + Guanine in the cytosol. Guanosine ribohydrolase (EC 3.2.2.1, 3.2.2.8), no gene assigned.
- H2O + Xanthosine <=> D-Ribose + XAN in the cytosol. Xanthosine ribohydrolase (EC 3.2.2.1, 3.2.2.8), no gene assigned.
- H2O + NAD + HYXN <=> NADH + H+ + XAN in the cytosol. Xanthine:NAD+ oxidoreductase (EC 1.17.1.4, 1.1.1.204), no gene assigned.
- H2O + NAD + XAN => NADH + H+ + Urate in the cytosol. xanthine:NAD+ oxidoreductase (EC 1.17.1.4, 1.1.1.204), no gene assigned.
- PRPP + XAN => PPi + XMP in the cytosol. XMP:pyrophosphate phosphoribosyltransferase (EC 2.4.2.22, 2.4.2.8), no gene assigned.
- H2O + NAD + IMP <=> NADH + H+ + XMP in the cytosol. IMP:NAD+ oxidoreductase (EC 1.1.1.205), no gene assigned.
- ATP + NH3 + XMP <=> PPi + AMP + H+ + GMP in the cytosol. Xanthosine-5'-phosphate:ammonia ligase (AMP-forming) (EC 6.3.4.1, 6.3.5.2), no gene assigned.
- ATP + GMP <=> ADP + GDP in the cytosol. ATP:(d)GMP phosphotransferase (EC 2.7.4.8), no gene assigned.
- H2O + GMP => Phosphate + H+ + Guanosine in the cytosol. Guanosine 5'-monophosphate phosphohydrolase (EC 3.1.3.5, 3.1.3.5), no gene assigned.
- Phosphate + H+ + Guanosine <=> Guanine + Ribose 1-phosphate in the cytosol. guanosine:orthophosphate ribosyltransferase (EC 2.4.2.1, 2.4.2.15), no gene assigned.
- PRPP + Guanine => PPi + GMP in the cytosol. GMP:pyrophosphate phosphoribosyltransferase (EC 2.4.2.7, 2.4.2.8, 2.4.2.22), no gene assigned.
- H2O + H+ + Guanine => NH3 + XAN in the cytosol. Guanine aminohydrolase (EC 3.5.4.3), no gene assigned.
- Phosphate + H+ + Xanthosine <=> XAN + Ribose 1-phosphate in the cytosol. Xanthosine:orthophosphate ribosyltransferase (EC 2.4.2.1), no gene assigned.
- Phosphate + H+ + Adenosine <=> Adenine + Ribose 1-phosphate in the cytosol. Adenosine:orthophosphate ribosyltransferase (EC 2.4.2.1), no gene assigned.
- Phosphate + H+ + Deoxyadenosine <=> Adenine + deoxyribose-1-phosphate in the cytosol. Deoxyadenosine:orthophosphate ribosyltransferase (EC 2.4.2.1, 2.4.2.4), no gene assigned.
- Phosphate + H+ + Deoxyguanosine <=> Guanine + deoxyribose-1-phosphate in the cytosol. Deoxyguanosine:orthophosphate ribosyltransferase (EC 2.4.2.1, 2.4.2.4), no gene assigned.
- Phosphate + H+ + Deoxyinosine <=> HYXN + deoxyribose-1-phosphate in the cytosol. Deoxyinosine:orthophosphate ribosyltransferase (EC 2.4.2.1, 2.4.2.4), no gene assigned.
- Phosphate + H+ + Inosine <=> HYXN + Ribose 1-phosphate in the cytosol. inosine:orthophosphate ribosyltransferase (EC 2.4.2.1, 2.4.2.15), no gene assigned.
- H2O + ATP + L-Glutamine + XMP => PPi + AMP + L-Glutamate + H+ + GMP in the cytosol. Xanthosine-5'-phosphate:L-glutamine amido-ligase (AMP-forming) (EC 6.3.5.2), no gene assigned.
- H2O + XMP => Phosphate + H+ + Xanthosine in the cytosol. Xanthosine 5'-phosphate phosphohydrolase (EC 3.1.3.5, 3.1.3.5), no gene assigned.
- H2O + IMP <=> FAICAR in the cytosol. IMP 1,2-hydrolase (decyclizing) (EC 3.5.4.10), no gene assigned.
- GTP + L-Aspartate + IMP <=> Phosphate + GDP + 2 H+ + Adenylosuccinate in the cytosol. IMP:L-aspartate ligase (GDP-forming) (EC 6.3.4.4), no gene assigned.
- Adenylosuccinate <=> AMP + Fumarate in the cytosol. N6-(1,2-Dicarboxyethyl)AMP AMP-lyase (EC 4.3.2.2), no gene assigned.
- SAICAR <=> Fumarate + AICAR in the cytosol. 1-(5'-Phosphoribosyl)-5-amino-4-(N-succinocarboxamide)-imidazole (EC 4.3.2.2), no gene assigned.
- 10-Formyltetrahydrofolate + AICAR => Tetrahydrofolate + FAICAR in the cytosol. 10-Formyltetrahydrofolate:5'-phosphoribosyl-5-amino-4- (EC 2.1.2.3), no gene assigned.
- H2O + AMP => Phosphate + H+ + Adenosine in the cytosol. Adenosine 5'-monophosphate phosphohydrolase (EC 3.1.3.5, 3.1.3.5), no gene assigned.
- H2O + AppppA => ATP + AMP in the cytosol. P1,P4-Bis(5'-adenosyl) tetraphosphate nucleotidohydrolase (EC 3.6.1.17), no gene assigned.
- ATP + GDP <=> ADP + GTP in the cytosol. ATP:nucleoside-diphosphate phosphatransferase (EC 2.7.4.6), no gene assigned.
- ATP + NDP <=> ADP + NTP in the cytosol. ATP:nucleoside-diphosphate phosphatransferase (EC 2.7.4.6), no gene assigned.
- H2O + GTP => PPi + GMP in the cytosol. Guanosine 5'-triphosphate pyrophosphohydrolase (EC 3.6.1.8, 3.6.1.19), no gene assigned.
- ATP + GTP => AMP + Guanosine 5'-triphosphate,3'-diphosphate in the cytosol. ATP:GTP 3'-pyrophosphotransferase (EC 2.7.6.5), no gene assigned.
- H2O + Guanosine 5'-triphosphate,3'-diphosphate => Phosphate + H+ + Guanosine 3',5'-bis(diphosphate) in the cytosol. Guanosine 3'-diphosphate 5'-triphosphate 5'-phosphohydrolase (EC 3.6.1.11, 3.6.1.40), no gene assigned.
- GTP => PPi + cGMP in the cytosol. GTP pyrophosphate-lyase (cyclizing) (EC 4.6.1.1, 4.6.1.2), no gene assigned.
- ATP + IDP <=> ADP + ITP in the cytosol. ATP:nucleoside-diphosphate phosphatransferase (EC 2.7.4.6), no gene assigned.
- H2O + ITP => PPi + IMP in the cytosol. Inosine 5'-triphosphate pyrophosphohydrolase (EC 3.6.1.8, 3.6.1.19), no gene assigned.
- H2O + ADPribose => AMP + ribose-5-phosphate in the cytosol. ADPribose ribophosphohydrolase (EC 3.6.1.13), no gene assigned.
- H2O + L-Glutamine + PRPP => PPi + L-Glutamate + 5-Phosphoribosylamine in the cytosol. 5-Phosphoribosylamine:pyrophosphate phosphoribosyltransferase (EC 2.4.2.14), no gene assigned.
- ATP + Glycine + 5-Phosphoribosylamine => ADP + Phosphate + H+ + GAR in the cytosol. 5-Phospho-D-ribosylamine:glycine ligase (ADP-forming) (EC 6.3.4.13), no gene assigned.
- 10-Formyltetrahydrofolate + GAR => H+ + Tetrahydrofolate + N-Formyl-GAR in the cytosol. 10-Formyltetrahydrofolate:5'-phosphoribosylglycinamide (EC 2.1.2.2), no gene assigned.
- H2O + ATP + L-Glutamine + N-Formyl-GAR => ADP + Phosphate + L-Glutamate + H+ + 5'-Phosphoribosylformylglycinamidine in the cytosol. 5'-Phosphoribosylformylglycinamide:L-glutamine amido-ligase (EC 6.3.5.3), no gene assigned.
- ATP + 5'-Phosphoribosylformylglycinamidine <=> ADP + Phosphate + H+ + AIR in the cytosol. 2-(Formamido)-N1-(5-phosphoribosyl)acetamidine cyclo-ligase (EC 6.3.3.1), no gene assigned.
- H2O + GppppG => GTP + GMP in the cytosol. P1,P4-Bis(5'-nucleosyl)-tetraphosphate nucleotidohydrolase (EC 3.6.1.17), no gene assigned.
- H2O + XppppX => XMP + XTP in the cytosol. P1,P4-Bis(5'-nucleosyl)-tetraphosphate nucleotidohydrolase (EC 3.6.1.17), no gene assigned.
- H2O + XTP => PPi + XMP in the cytosol. XTP pyrophosphohydrolase (EC 3.6.1.19), no gene assigned.
- ATP + dIDP <=> ADP + dITP in the cytosol. ATP:nucleoside-diphosphate phosphatransferase (EC 2.7.4.6), no gene assigned.
- H2O + dITP => PPi + dIMP in the cytosol. 2'-Deoxyinosine-5'-triphosphate pyrophosphohydrolase (EC 3.6.1.19), no gene assigned.
- PRPP + 5-Amino-4-imidazolecarboxyamide => PPi + AICAR in the cytosol. 1-(5'-Phosphoribosyl)-5-amino-4-imidazolecarboxamide:pyrophosphate (EC 2.4.2.7), no gene assigned.
- ATP + L-Aspartate + 5'-Phosphoribosyl-4-carboxy-5-aminoimidazole => ADP + Phosphate + 2 H+ + SAICAR in the cytosol. 1-(5-Phosphoribosyl)-5-amino-4-carboxyimidazole:L-aspartate ligase (EC 6.3.2.6), no gene assigned.
- 5'-Phosphoribosyl-4-carboxy-5-aminoimidazole => H+ + 5-phosphoribosyl-5-carboxyaminoimidazole in the cytosol. 5-carboxyamino-1-(5-phospho-D-ribosyl)imidazole carboxymutase (EC 5.4.99.18), no gene assigned.
- GTP + trdrd => H2O + dGTP + trdox in the cytosol. Ribonucleotide reductase: GTP (EC 1.17.4.2), no gene assigned.
- H2O + dGTP => PPi + dGMP in the cytosol. 2'-Deoxyguanosine 5'-triphosphate pyrophosphohydrolase (EC 3.6.1.19), no gene assigned.
- H2O + dGMP => Phosphate + H+ + Deoxyguanosine in the cytosol. 2'-Deoxyguanosine 5'-monophosphate phosphohydrolase (EC 3.1.3.5, 3.1.3.5), no gene assigned.
- H+ + Deoxyguanosine + Triphosphate => H2O + dGTP in the cytosol. dGTP triphosphohydrolase (EC 3.1.5.1), no gene assigned.
- ATP + dGDP <=> ADP + dGTP in the cytosol. ATP:nucleoside-diphosphate phosphatransferase (EC 2.7.4.6), no gene assigned.
- ATP + dGMP <=> ADP + dGDP in the cytosol. ATP:(d)GMP phosphotransferase (EC 2.7.4.12, 2.7.4.8), no gene assigned.
- H2O + 3-phosphoadenylylsulfate => Adenosine 3-5-bisphosphate + Sulfate + H+ in the cytosol. 3'-Phosphoadenylylsulfate nucleotidohydrolase (EC 3.6.1.9, 3.6.2.2), no gene assigned.
- ATP + Sulfate + H+ => PPi + APS in the cytosol. ATP:sulfate adenylyltransferase (EC 2.7.7.4), no gene assigned.
- ATP + APS => ADP + 3-phosphoadenylylsulfate in the cytosol. ATP:adenylylsulfate 3'-phosphotransferase (EC 2.7.1.25), no gene assigned.